Organism: Cupriavidus phytorum. Proteins placed by automatic annotation (unreviewed entries).

Other members. Genes: opgG (C7416_11627, A0A2W7NMT3), opgH (C7416_11628, A0A2W7P8K7), C7416_101782 (A0A2W7PRA0)

Pathway: osmoregulated periplasmic glucan (OPG) biosynthesis (glycan metabolism) in Cupriavidus phytorum.
